IMP biosynthesis via de novo pathway in Alloalcanivorax dieselolei B5

Class: Purine metabolism. Proteins placed by automatic annotation (unreviewed entries).

Sub-pathway: IMP from 5-formamido-1-(5-phospho-D-ribosyl)imidazole-4-carboxamide
Step 1 of 1: IMP cyclohydrolase (EC 3.5.4.10); phosphoribosylaminoimidazolecarboxamide formyltransferase (EC 2.1.2.3). Genes: purH (B5T_01009, K0C9Q6)
  IMP + H2O = 5-formamido-1-(5-phospho-D-ribosyl)imidazole-4-carboxamide [RHEA:18445]
  (6R)-10-formyltetrahydrofolate + 5-amino-1-(5-phospho-beta-D-ribosyl)imidazole-4-carboxamide = 5-formamido-1-(5-phospho-D-ribosyl)imidazole-4-carboxamide + (6S)-5,6,7,8-tetrahydrofolate [RHEA:22192]

Sub-pathway: N(1)-(5-phospho-D-ribosyl)glycinamide from 5-phospho-alpha-D-ribose 1-diphosphate
Step 1 of 2: amidophosphoribosyltransferase (EC 2.4.2.14). Genes: purF (B5T_02627, K0CGP2)
  5-phospho-beta-D-ribosylamine + L-glutamate + diphosphate = 5-phospho-alpha-D-ribose 1-diphosphate + L-glutamine + H2O [RHEA:14905]
Step 2 of 2: phosphoribosylamine--glycine ligase (EC 6.3.4.13). Genes: purD (B5T_01008, K0CCC3)
  5-phospho-beta-D-ribosylamine + glycine + ATP = N(1)-(5-phospho-beta-D-ribosyl)glycinamide + ADP + phosphate + H(+) [RHEA:17453]

Sub-pathway: N(2)-formyl-N(1)-(5-phospho-D-ribosyl)glycinamide from N(1)-(5-phospho-D-ribosyl)glycinamide (10-formyl THF route)
Step 1 of 1: phosphoribosylglycinamide formyltransferase 1 (EC 2.1.2.2). Genes: purN (B5T_02915, K0CEW9)
  N(1)-(5-phospho-beta-D-ribosyl)glycinamide + (6R)-10-formyltetrahydrofolate = N(2)-formyl-N(1)-(5-phospho-beta-D-ribosyl)glycinamide + (6S)-5,6,7,8-tetrahydrofolate + H(+) [RHEA:15053]

Sub-pathway: N(2)-formyl-N(1)-(5-phospho-D-ribosyl)glycinamide from N(1)-(5-phospho-D-ribosyl)glycinamide (formate route)
Step 1 of 1: phosphoribosylglycinamide formyltransferase 2 (EC 6.3.1.21). Genes: purT (B5T_01401, K0CAN7)
  N(1)-(5-phospho-beta-D-ribosyl)glycinamide + formate + ATP = N(2)-formyl-N(1)-(5-phospho-beta-D-ribosyl)glycinamide + ADP + phosphate + H(+) [RHEA:24829]

Sub-pathway: 5-amino-1-(5-phospho-D-ribosyl)imidazole from N(2)-formyl-N(1)-(5-phospho-D-ribosyl)glycinamide
Step 1 of 2: phosphoribosylformylglycinamidine synthase (EC 6.3.5.3). Genes: purL (B5T_01404, K0CDN1)
  N(2)-formyl-N(1)-(5-phospho-beta-D-ribosyl)glycinamide + L-glutamine + ATP + H2O = 2-formamido-N(1)-(5-O-phospho-beta-D-ribosyl)acetamidine + L-glutamate + ADP + phosphate + H(+) [RHEA:17129]
Step 2 of 2: phosphoribosylformylglycinamidine cyclo-ligase (EC 6.3.3.1). Genes: purM (B5T_02914, K0CHI6)
  2-formamido-N(1)-(5-O-phospho-beta-D-ribosyl)acetamidine + ATP = 5-amino-1-(5-phospho-beta-D-ribosyl)imidazole + ADP + phosphate + H(+) [RHEA:23032]

Sub-pathway: 5-amino-1-(5-phospho-D-ribosyl)imidazole-4-carboxylate from 5-amino-1-(5-phospho-D-ribosyl)imidazole (N5-CAIR route)
Step 1 of 2: 5-(carboxyamino)imidazole ribonucleotide synthase (EC 6.3.4.18). Genes: purK (B5T_00154, K0C9N7)
  5-amino-1-(5-phospho-beta-D-ribosyl)imidazole + hydrogencarbonate + ATP = 5-carboxyamino-1-(5-phospho-D-ribosyl)imidazole + ADP + phosphate + 2 H(+) [RHEA:19317]
Step 2 of 2: 5-(carboxyamino)imidazole ribonucleotide mutase (EC 5.4.99.18). Genes: purE (B5T_00153, K0CAG5)
  5-carboxyamino-1-(5-phospho-D-ribosyl)imidazole + H(+) = 5-amino-1-(5-phospho-D-ribosyl)imidazole-4-carboxylate [RHEA:13193]

Sub-pathway: 5-amino-1-(5-phospho-D-ribosyl)imidazole-4-carboxamide from 5-amino-1-(5-phospho-D-ribosyl)imidazole-4-carboxylate
Step 1 of 2: phosphoribosylaminoimidazolesuccinocarboxamide synthase (EC 6.3.2.6). Genes: purC (B5T_03212, K0CD11)
  5-amino-1-(5-phospho-D-ribosyl)imidazole-4-carboxylate + L-aspartate + ATP = (2S)-2-[5-amino-1-(5-phospho-beta-D-ribosyl)imidazole-4-carboxamido]succinate + ADP + phosphate + 2 H(+) [RHEA:22628]
Step 2 of 2: adenylosuccinate lyase (EC 4.3.2.2). Genes: purB (B5T_01976, K0CCN0)
  (2S)-2-[5-amino-1-(5-phospho-beta-D-ribosyl)imidazole-4-carboxamido]succinate = 5-amino-1-(5-phospho-beta-D-ribosyl)imidazole-4-carboxamide + fumarate [RHEA:23920]
  N(6)-(1,2-dicarboxyethyl)-AMP = fumarate + AMP [RHEA:16853]

Sub-pathway: formate from 10-formyl-5,6,7,8-tetrahydrofolate
Step 1 of 1: formyltetrahydrofolate deformylase (EC 3.5.1.10). Genes: purU (B5T_02830, K0CEM7)
  (6R)-10-formyltetrahydrofolate + H2O = (6S)-5,6,7,8-tetrahydrofolate + formate + H(+) [RHEA:19833]
